# Photosynthesis > calvin cycle > ribulose-1,5-bisphosphat carboxylase/oxygenase (RuBisCo) activity > RuBisCo assembly > auxiliary co-chaperone (CPN20)

Organism: Carpinus fangiana
Source: MapMan bin assignment (PLAZA 5.0)

Genes assigned to this bin (1):
- Cfa002958

Identifier: 1.2.1.2.2
Parent bin: Photosynthesis > calvin cycle > ribulose-1,5-bisphosphat carboxylase/oxygenase (RuBisCo) activity > RuBisCo assembly
